Heme O biosynthesis in Mycobacterium uberis

Class: Porphyrin-containing compound metabolism. Proteins placed by automatic annotation (unreviewed entries).

Sub-pathway: heme O from protoheme
Step 1 of 1: heme o synthase (EC 2.5.1.141). Genes: ctaB (MUBE_12270, A0A3E1HEG0)
  heme b + (2E,6E)-farnesyl diphosphate + H2O = Fe(II)-heme o + diphosphate [RHEA:28070]
